# Protein homeostasis > protein quality control > Hsp60 chaperone system > chaperone (Hsp60)

Organism: Fragaria vesca
Source: MapMan bin assignment (PLAZA 5.0)

Genes assigned to this bin (7):
FvH4_3g12390 FvH4_3g31450 FvH4_4g05420 FvH4_2g19800 FvH4_3g45800 FvH4_4g28740 FvH4_6g33450

Identifier: 19.1.7.1
Parent bin: Protein homeostasis > protein quality control > Hsp60 chaperone system
